A KEGG organism pathway
Organism: Cucurbita maxima (winter squash) (Eukaryotes > Plants > Eudicots > Cucumber family)
Derived from the reference map by orthology, which does not show that the pathway is active here.

## Reaction sequence 1 (genes listed for only part of it)
1) Geranylgeranyl diphosphate => Prephytoene diphosphate. 2 Geranylgeranyl diphosphate <=> Diphosphate + Prephytoene diphosphate (R02065, EC 2.5.1.32). Catalysed by 15-cis-phytoene synthase: 111487478, 111483355, 111489090, 111483996, 111480496.
2) Prephytoene diphosphate => 15-cis-Phytoene. Prephytoene diphosphate <=> Diphosphate + 15-cis-Phytoene (R04218, EC 2.5.1.32). Catalysed by 15-cis-phytoene synthase: 111487478, 111483355, 111489090, 111483996, 111480496.
3) 15-cis-Phytoene => 15,9'-dicis-Phytofluene. 15-cis-Phytoene + Plastoquinone <=> 15,9'-dicis-Phytofluene + Plastoquinol (R09653, EC 1.3.5.5). Catalysed by 15-cis-phytoene desaturase: 111479159, 111470788.
4) 15,9'-dicis-Phytofluene => 9,15,9'-tricis-zeta-Carotene. 15,9'-dicis-Phytofluene + Plastoquinone <=> 9,15,9'-tricis-zeta-Carotene + Plastoquinol (R09654, EC 1.3.5.5). Catalysed by 15-cis-phytoene desaturase: 111479159, 111470788.
5) 9,15,9'-tricis-zeta-Carotene <=> 9,9'-dicis-zeta-Carotene (R09655, EC 5.2.1.12). Catalysed by zeta-carotene isomerase: 111470740.
6) 9,9'-dicis-zeta-Carotene => 7,9,9'-tricis-Neurosporene. 9,9'-dicis-zeta-Carotene + Quinone <=> 7,9,9'-tricis-Neurosporene + Hydroquinone (R09656, EC 1.3.5.6). Catalysed by zeta-carotene desaturase: 111495951.
7) 7,9,9'-tricis-Neurosporene => 7,9,7',9'-tetracis-Lycopene. 7,9,9'-tricis-Neurosporene + Quinone <=> 7,9,7',9'-tetracis-Lycopene + Hydroquinone (R09658, EC 1.3.5.6). Catalysed by zeta-carotene desaturase: 111495951.
8) 7,9,7',9'-tetracis-Lycopene <=> Lycopene (R07512, EC 5.2.1.13). Catalysed by prolycopene isomerase: 111498600.
9) From the product of step 2: 15-cis-Phytoene => all-trans-Phytofluene. Reaction R09692. No gene is listed for this step.
10) all-trans-Phytofluene => all-trans-zeta-Carotene. all-trans-Phytofluene + Acceptor <=> all-trans-zeta-Carotene + Reduced acceptor (R04787, EC 1.3.5.5). Catalysed by 15-cis-phytoene desaturase: 111479159, 111470788.
11) all-trans-zeta-Carotene => all-trans-Neurosporene. all-trans-zeta-Carotene + Reduced acceptor + Oxygen <=> all-trans-Neurosporene + 2 H2O + Acceptor (R04798, EC 1.3.5.6). Catalysed by zeta-carotene desaturase: 111495951.
12) all-trans-Neurosporene => Lycopene. all-trans-Neurosporene + Reduced acceptor + Oxygen <=> Lycopene + Acceptor + 2 H2O (R04800, EC 1.3.5.6). Catalysed by zeta-carotene desaturase: 111495951.

## Reaction sequence 2
1) 9'-cis-Neoxanthin => Xanthoxin. 9'-cis-Neoxanthin + Oxygen <=> Xanthoxin + C25-Allenic-apo-aldehyde (R06952, EC 1.13.11.51). Catalysed by 9-cis-epoxycarotenoid dioxygenase: 111479509, 111495550, 111478741, 111479551, 111499033, 111483168, 111497274, 111483246.
2) New starting compound: 9-cis-Violaxanthin => Xanthoxin. 9-cis-Violaxanthin + Oxygen <=> Xanthoxin + C25-Epoxy-apo-aldehyde (R06953, EC 1.13.11.51). Catalysed by 9-cis-epoxycarotenoid dioxygenase: 111479509, 111495550, 111478741, 111479551, 111499033, 111483168, 111497274, 111483246.
3) Xanthoxin => Abscisic aldehyde. Xanthoxin + NAD+ <=> Abscisic aldehyde + NADH + H+ (R06954, EC 1.1.1.288). Catalysed by xanthoxin dehydrogenase: 111489670.
4) Abscisic aldehyde => Abscisate. Abscisic aldehyde + H2O + Oxygen <=> Abscisate + Hydrogen peroxide (R06957, EC 1.2.3.14). Catalysed by abscisic-aldehyde oxidase: 111490900, 111490901, 111490902, 111490903, 111490904.

## Reaction sequence 3
1) Lycopene <=> delta-Carotene (R06963, EC 5.5.1.18). Catalysed by lycopene epsilon-cyclase: 111493821, 111465770.
2) delta-Carotene <=> alpha-Carotene (R06962, EC 5.5.1.19). Catalysed by lycopene beta-cyclase: 111477982, 111465974.
3) alpha-Carotene => Zeinoxanthin. alpha-Carotene + 2 Reduced ferredoxin + H+ + Oxygen <=> Zeinoxanthin + 2 Oxidized ferredoxin + H2O (R07530, EC 1.14.15.24, 1.14.-.-). Catalysed by beta-carotene 3-hydroxylase: 111469080, 111482629, 111467695; beta-ring hydroxylase: 111482657.
4) Zeinoxanthin => Lutein. Zeinoxanthin + [Reduced NADPH---hemoprotein reductase] + Oxygen <=> Lutein + [Oxidized NADPH---hemoprotein reductase] + H2O (R07531, EC 1.14.14.158). Catalysed by carotenoid epsilon hydroxylase: 111471281.

## Reaction sequence 4
1) Violaxanthin => Antheraxanthin. Violaxanthin + Ascorbate <=> Antheraxanthin + Dehydroascorbate + H2O (R07178, EC 1.23.5.1). Catalysed by violaxanthin de-epoxidase: 111465513.
2) Antheraxanthin => Zeaxanthin. Antheraxanthin + Ascorbate <=> Zeaxanthin + Dehydroascorbate + H2O (R07179, EC 1.23.5.1). Catalysed by violaxanthin de-epoxidase: 111465513.
3) Zeaxanthin => Antheraxanthin. Zeaxanthin + 2 Reduced ferredoxin + 2 H+ + Oxygen <=> Antheraxanthin + 2 Oxidized ferredoxin + H2O (R06946, EC 1.14.15.21). Catalysed by zeaxanthin epoxidase: 111499585.
4) Antheraxanthin => Violaxanthin. Antheraxanthin + 2 Reduced ferredoxin + 2 H+ + Oxygen <=> Violaxanthin + 2 Oxidized ferredoxin + H2O (R06947, EC 1.14.15.21). Catalysed by zeaxanthin epoxidase: 111499585.

## Reaction sequence 5
1) Lycopene <=> gamma-Carotene (R05341, EC 5.5.1.19). Catalysed by lycopene beta-cyclase: 111477982, 111465974.
2) gamma-Carotene <=> beta-Carotene (R03824, EC 5.5.1.19). Catalysed by lycopene beta-cyclase: 111477982, 111465974.
3) beta-Carotene => beta-Cryptoxanthin. beta-Carotene + 2 Reduced ferredoxin + H+ + Oxygen <=> beta-Cryptoxanthin + 2 Oxidized ferredoxin + H2O (R07558, EC 1.14.15.24, 1.14.-.-). Catalysed by beta-carotene 3-hydroxylase: 111469080, 111482629, 111467695; beta-ring hydroxylase: 111482657.
4) beta-Cryptoxanthin => Zeaxanthin. beta-Cryptoxanthin + 2 Reduced ferredoxin + H+ + Oxygen <=> Zeaxanthin + 2 Oxidized ferredoxin + H2O (R07559, EC 1.14.15.24, 1.14.-.-). Catalysed by beta-carotene 3-hydroxylase: 111469080, 111482629, 111467695; beta-ring hydroxylase: 111482657.

## Further reactions
- Canthaxanthin => Phoenicoxanthin. Canthaxanthin + 2 Reduced ferredoxin + H+ + Oxygen <=> Phoenicoxanthin + 2 Oxidized ferredoxin + H2O (R07568, EC 1.14.15.24). Catalysed by beta-carotene 3-hydroxylase: 111469080, 111482629, 111467695.
- Phoenicoxanthin => Astaxanthin. Phoenicoxanthin + 2 Reduced ferredoxin + H+ + Oxygen <=> Astaxanthin + 2 Oxidized ferredoxin + H2O (R07572, EC 1.14.15.24). Catalysed by beta-carotene 3-hydroxylase: 111469080, 111482629, 111467695.
- Prephytoene diphosphate => 15-cis-Phytoene. Prephytoene diphosphate <=> all-trans-Phytoene + Diphosphate (R07270, EC 2.5.1.32). Catalysed by 15-cis-phytoene synthase: 111487478, 111483355, 111489090, 111483996, 111480496.
- 15-cis-Phytoene => all-trans-Phytofluene. all-trans-Phytoene + Acceptor <=> all-trans-Phytofluene + Reduced acceptor (R04786, EC 1.3.5.5). Catalysed by 15-cis-phytoene desaturase: 111479159, 111470788.
- all-trans-Neurosporene <=> beta-Zeacarotene (R04801, EC 5.5.1.19). Catalysed by lycopene beta-cyclase: 111477982, 111465974.
- beta-Zeacarotene <=> 7,8-Dihydro-beta-carotene (R07856, EC 5.5.1.19). Catalysed by lycopene beta-cyclase: 111477982, 111465974.
- Abscisate => 8'-Hydroxyabscisate. Abscisate + [Reduced NADPH---hemoprotein reductase] + Oxygen <=> 8'-Hydroxyabscisate + [Oxidized NADPH---hemoprotein reductase] + H2O (R07202, EC 1.14.14.137). Catalysed by (+)-abscisic acid 8'-hydroxylase: 111481123, 111486079, 111492434, 111483101, 111492574, 111479973, 111471004.
- delta-Carotene <=> epsilon-Carotene (R07840, EC 5.5.1.18). Catalysed by lycopene epsilon-cyclase: 111493821, 111465770.
- alpha-Carotene => alpha-Cryptoxanthin. alpha-Carotene + [Reduced NADPH---hemoprotein reductase] + Oxygen <=> alpha-Cryptoxanthin + [Oxidized NADPH---hemoprotein reductase] + H2O (R07850, EC 1.14.14.158). Catalysed by carotenoid epsilon hydroxylase: 111471281.
- alpha-Cryptoxanthin => Lutein. alpha-Cryptoxanthin + 2 Reduced ferredoxin + H+ + Oxygen <=> Lutein + 2 Oxidized ferredoxin + H2O (R07851, EC 1.14.15.24). Catalysed by beta-carotene 3-hydroxylase: 111469080, 111482629, 111467695.
- beta-Carotene <=> 9-cis-beta-Carotene (R10282, EC 5.2.1.14). Catalysed by beta-carotene isomerase: 111491020, 111466998.
- 9-cis-beta-Carotene => 9-cis-10'-Apo-beta-carotenal. 9-cis-beta-Carotene + Oxygen <=> 9-cis-10'-Apo-beta-carotenal + beta-Ionone (R10557, EC 1.13.11.68). Catalysed by 9-cis-beta-carotene 9',10'-cleaving dioxygenase: 111472478.
- 9-cis-10'-Apo-beta-carotenal => Carlactone. 9-cis-10'-Apo-beta-carotenal + 2 Oxygen <=> Carlactone + (2E,4E,6E)-7-Hydroxy-4-methylhepta-2,4,6-trienal (R10558, EC 1.13.11.69). Catalysed by carlactone synthase / all-trans-10'-apo-beta-carotenal 13,14-cleaving dioxygenase: 111496443, 111492518.
- Echinenone => 3'-Hydroxyechinenone. Echinenone + 2 Reduced ferredoxin + H+ + Oxygen <=> 3'-Hydroxyechinenone + 2 Oxidized ferredoxin + H2O (R07561, EC 1.14.15.24). Catalysed by beta-carotene 3-hydroxylase: 111469080, 111482629, 111467695.
- 3'-Hydroxyechinenone => Adonixanthin. 3'-Hydroxyechinenone + 2 Reduced ferredoxin + H+ + Oxygen <=> Adonixanthin + 2 Oxidized ferredoxin + H2O (R07569, EC 1.14.15.24). Catalysed by beta-carotene 3-hydroxylase: 111469080, 111482629, 111467695.
- Echinenone => 3-Hydroxyechinenone. Echinenone + 2 Reduced ferredoxin + H+ + Oxygen <=> 3-Hydroxyechinenone + 2 Oxidized ferredoxin + H2O (R07562, EC 1.14.15.24). Catalysed by beta-carotene 3-hydroxylase: 111469080, 111482629, 111467695.
- 3-Hydroxyechinenone => Adonixanthin. 3-Hydroxyechinenone + 2 Reduced ferredoxin + H+ + Oxygen <=> Adonixanthin + 2 Oxidized ferredoxin + H2O (R07570, EC 1.14.15.24). Catalysed by beta-carotene 3-hydroxylase: 111469080, 111482629, 111467695.
- Violaxanthin <=> Capsorubin (R07320, EC 5.3.99.8). Catalysed by capsanthin/capsorubin synthase: 111471649.
- Antheraxanthin <=> Capsanthin (R07321, EC 5.3.99.8). Catalysed by capsanthin/capsorubin synthase: 111471649.

This pathway is Carotenoid biosynthesis - Cucurbita maxima (winter squash).
KEGG pathway cmax00906
Class: Metabolism > Metabolism of terpenoids and polyketides

## Modules complete in this genome
- Abscisic acid biosynthesis, plants, 9'-cis-neoxanthin/9-cis-violaxanthin => abscisic acid (M00372)
- Lycopene biosynthesis, geranylgeranyl-PP => lycopene (M00097)
- Lutein biosynthesis, plants, lycopene => lutein (M01040)
- Xanthophyll cycle (M01046)
- Zeaxanthin biosynthesis, lycopene => beta-carotene => zeaxanthin (M01045)
